Organism: Zea mays
Source: MapMan bin assignment (MapMan store resource 537)

Ferric-citrate complex transporter (1):
- LOC100383875 (multidrug and toxic compound extrusion3)

Iron transporter (3):
- LOC100383509 (Vacuolar iron transporter 1)
- LOC103647403 (vacuolar iron transporter 2)
- LOC103632716 (vacuolar iron transporter 1.2-like)

Iron transporter (3):
LOC100273175, LOC100276039, LOC100276397

Cation transporter (2):
- LOC103643755 (metal transporter Nramp6)
- LOC100283910 (uncharacterized LOC100283910)

Molybdate transporter (2):
- LOC100284487 (sulfate transporter)
- LOC103643604 (molybdate transporter 1)

Iron cation transporter (2):
- LOC100381783 (Solute carrier family 40 member 3 chloroplastic)
- LOC103635927 (Solute carrier family 40 member 3 chloroplastic pseudogene)

Chelator nicotianamine transporter (6):
- LOC100277128 (uncharacterized LOC100277128)
- LOC100191596 (tetracycline transporter protein)
- LOC100272739 (uncharacterized LOC100272739)
- Zm00001d012070
- LOC103648692 (pyrophosphate-energized vacuolar membrane proton pump)
- Zm00001d032330

Iron/zinc cation transporter (1):
- LOC100277920 (uncharacterized LOC100277920)

Manganese cation transporter (4):
LOC100284569, LOC100273180, LOC103651034, LOC100381541

Copper transporter (6):
- LOC100281410 (copper transporter 6-like pseudogene)
- LOC100286321 (copper transporter 1)
- LOC103632817 (copper transporter 5.1)
- LOC103643033 (copper transporter 5.1)
- LOC103646489 (copper transporter 6-like)
- LOC103654559 (copper transporter 4)

Zinc cation transporter (4):
LOC100282686, LOC103643305, LOC100192051, LOC100381425

Mitochondrial iron cation transporter (1):
- LOC103650700 (protein MITOFERRINLIKE 1, chloroplastic)

Ferric cation-chelator transporter (20):
- LOC103641860 (probable metal-nicotianamine transporter YSL12)
- LOC103654977 (probable metal-nicotianamine transporter YSL8)
- LOC100526748 (uncharacterized LOC100526748)
- LOC100382320 (Metal-nicotianamine transporter YSL2)
- LOC100279387 (uncharacterized LOC100279387)
- LOC103627453 (probable metal-nicotianamine transporter YSL14)
- LOC103642192 (probable metal-nicotianamine transporter YSL10)
- LOC103635020 (probable metal-nicotianamine transporter YSL1)
- LOC103635578 (probable metal-nicotianamine transporter YSL3)
- LOC103648414 (probable metal-nicotianamine transporter YSL14)
- LOC103627488 (probable metal-nicotianamine transporter YSL16)
- LOC541800 (yellow stripe 1)
- LOC103646191 (probable metal-nicotianamine transporter YSL11)
- LOC100272237 (uncharacterized LOC100272237)
- LOC103646192 (probable metal-nicotianamine transporter YSL13)
- LOC100273385 (uncharacterized LOC100273385)
- LOC100505456 (uncharacterized LOC100505456)
- LOC103636532 (probable metal-nicotianamine transporter YSL18)
- LOC100192483 (putative metal-nicotianamine transporter YSL6)
- LOC100280197 (uncharacterized LOC100280197)

Cation transporter (1):
LOC100502428

MapMan bin: Nutrient uptake > transition metal homeostasis > transport
Identifier: 25.4.4
Parent bin: Nutrient uptake > transition metal homeostasis
Child terms with annotated genes: Nutrient uptake > transition metal homeostasis > transport > ferric-citrate complex transporter (FRD) (1); Nutrient uptake > transition metal homeostasis > transport > iron transporter (VIT) (3); Nutrient uptake > transition metal homeostasis > transport > iron transporter (PIC) (3); Nutrient uptake > transition metal homeostasis > transport > metal cation transporter (NRAMP) (2); Nutrient uptake > transition metal homeostasis > transport > molybdate transporter (MOT) (2); Nutrient uptake > transition metal homeostasis > transport > iron cation transporter (MAR1) (2); Nutrient uptake > transition metal homeostasis > transport > metal chelator nicotianamine transporter (TCR) (6); Nutrient uptake > transition metal homeostasis > transport > iron/zinc cation transporter (Fe/Zn-CDF) (1); Nutrient uptake > transition metal homeostasis > transport > manganese cation transporter (Mn-CDF) (4); Nutrient uptake > transition metal homeostasis > transport > copper transporter (COPT) (6); Nutrient uptake > transition metal homeostasis > transport > zinc cation transporter (Zn-CDF) (4); Nutrient uptake > transition metal homeostasis > transport > mitochondrial iron cation transporter (MFL) (1); Nutrient uptake > transition metal homeostasis > transport > ferric cation-chelator transporter (YSL) (20); Nutrient uptake > transition metal homeostasis > transport > transition metal cation transporter (IREG) (1)
